# Nucleotide metabolism > purines > GMP biosynthesis > AMP deaminase activities

Organism: Malus domestica
Source: MapMan bin assignment (PLAZA 5.0)

Nucleotide metabolism > purines > GMP biosynthesis > AMP deaminase activities > membrane-associated AMP deaminase (FAC1) (3):
MD12G1171800, MD00G1061700, MD13G1080600

Nucleotide metabolism > purines > GMP biosynthesis > AMP deaminase activities > N6-methylated-AMP deaminase (MAPDA/ADAL) (1):
MD10G1317700

Identifier: 6.1.2.1
Parent bin: Nucleotide metabolism > purines > GMP biosynthesis
Child terms with annotated genes: Nucleotide metabolism > purines > GMP biosynthesis > AMP deaminase activities > membrane-associated AMP deaminase (FAC1) (3); Nucleotide metabolism > purines > GMP biosynthesis > AMP deaminase activities > N6-methylated-AMP deaminase (MAPDA/ADAL) (1)
